# OBART03G07050 targets

Organism: Oryza barthii
Source: PlantRegMap
Method: promoter scan with the factor's binding motif, no further support

Genes with the motif in their promoter (1276):
OBART02G06330, OBART02G01350, OBART06G02360, OBART08G06630, EPlOBAG00000001250, OBART03G24760, OBART04G06730, OBART11G20420, OBART08G19820, EPlOBAG00000002691, OBART10G07390, OBART12G04390, OBART02G08060, OBART04G27000, OBART06G10600, OBART07G22000, OBART02G10530, OBART02G13130, OBART02G02380, OBART03G28490, EPlOBAG00000000162, OBART06G03780, EPlOBAG00000001938, OBART09G17780, OBART04G00040,
OBART03G04700, OBART03G15960, OBART12G00510, OBART01G27490, OBART01G41980, OBART02G37590, OBART04G12420, OBART02G32500, OBART02G13450, OBART03G24450, OBART07G09310, OBART01G43000, OBART02G35430, OBART10G04430, OBART05G19630, OBART11G04200, OBART02G14280, EPlOBAG00000000961, OBART07G07510, OBART09G09180, OBART08G10200, OBART12G17110, EPlOBAG00000001010, OBART08G16650, OBART05G25550,
OBART11G01670, OBART05G16440, EPlOBAG00000000805, OBART09G08460, OBART06G21430, OBART01G37410, OBART07G14050, OBART01G34880, OBART01G14980, OBART07G11640, OBART02G31320, OBART05G22950, OBART01G24350, OBART03G14620, OBART11G13770, OBART07G10430, EPlOBAG00000002618, OBART01G27090, OBART04G02780, OBART09G05690, OBART03G31970, OBART08G06480, OBART11G00090, OBART01G30440, OBART05G00550,
OBART04G20250, EPlOBAG00000002274, OBART12G06510, OBART01G06850, EPlOBAG00000000984, OBART02G29040, OBART06G18220, OBART11G13720, OBART02G21760, OBART08G10610, OBART09G08350, OBART01G04360, OBART01G29430, OBART04G01120, EPlOBAG00000000057, OBART08G23870, OBART06G04910, OBART09G18700, EPlOBAG00000000315, OBART05G24910, OBART02G24410, OBART11G00410, OBART04G06030, OBART01G21280, OBART09G09210,
OBART04G11950, OBART07G26760, OBART03G13030, OBART01G01550, EPlOBAG00000000416, OBART01G29750, EPlOBAG00000001212, EPlOBAG00000002602, EPlOBAG00000001216, OBART01G02840, OBART07G07620, OBART06G22380, OBART02G14050, OBART01G31200, OBART08G03320, OBART07G17050, OBART06G05930, OBART06G02460, OBART09G14610, OBART06G10780, OBART05G05650, OBART01G44200, OBART03G30300, OBART02G29160, OBART05G27740,
EPlOBAG00000002344, OBART07G22240, OBART07G02720, OBART11G14340, EPlOBAG00000002567, EPlOBAG00000001512, OBART01G12240, OBART06G17040, OBART04G10890, OBART07G25980, OBART09G16800, OBART01G41640, OBART04G10300, OBART02G04270, OBART12G05450, OBART05G28110, OBART06G16910, OBART04G22730, OBART01G38330, OBART12G03230, OBART12G15940, OBART01G01920, OBART04G26230, OBART05G27630, OBART12G15040,
OBART04G28220, OBART07G17470, OBART03G22090, EPlOBAG00000002264, OBART03G20480, OBART07G23410, OBART11G21820, OBART01G14550, EPlOBAG00000001184, OBART02G05790, OBART11G13580, OBART02G05520, OBART11G14130, EPlOBAG00000001933, OBART07G08030, OBART03G37920, OBART06G08470, OBART07G15940, OBART03G03020, OBART07G14670, EPlOBAG00000001038, OBART02G22800, OBART12G17570, EPlOBAG00000002242, OBART10G18710,
OBART04G13030, OBART04G29910, OBART05G03420, OBART11G13160, OBART05G08790, OBART02G06970, OBART03G00190, OBART01G17880, OBART05G03340, OBART08G06620, EPlOBAG00000002763, OBART01G15860, OBART07G01540, EPlOBAG00000002164, OBART03G02780, OBART11G03730, OBART12G05900, OBART02G01370, OBART01G15070, OBART02G35920, OBART03G14680, OBART05G27920, OBART03G16010, OBART01G29130, OBART02G37350,
OBART10G12340, EPlOBAG00000000328, OBART01G08060, OBART02G25630, OBART01G27250, OBART11G06860, OBART07G00050, EPlOBAG00000002166, OBART06G20790, OBART10G09480, OBART05G26530, OBART11G17950, OBART04G08910, EPlOBAG00000001238, OBART04G29780, OBART10G13770, OBART05G27200, OBART08G02730, OBART06G11640, OBART03G19240, OBART02G31540, OBART07G09240, OBART04G14590, OBART06G09960, OBART04G00800,
OBART02G04920, OBART04G07070, OBART02G12510, OBART05G03120, OBART01G16510, OBART07G08730, OBART01G30050, OBART01G24800, OBART09G09550, OBART12G18560, OBART02G16210, OBART06G11500, OBART03G29000, OBART12G08730, EPlOBAG00000000164, OBART01G42620, OBART05G14530, EPlOBAG00000002790, OBART07G07870, OBART04G20660, OBART01G36250, OBART10G19530, OBART09G03230, OBART02G03600, OBART09G09400,
EPlOBAG00000002793, OBART01G33610, OBART07G10670, OBART11G01940, OBART07G12730, OBART05G06340, OBART11G13920, OBART03G11420, EPlOBAG00000000391, OBART01G37660, OBART12G07470, EPlOBAG00000001398, OBART08G11790, OBART05G09320, EPlOBAG00000000709, OBART03G13920, OBART04G14920, OBART09G14890, OBART08G10150, OBART08G09310, OBART07G12930, OBART03G03100, EPlOBAG00000002579, OBART05G02360, OBART07G25380,
OBART04G22960, OBART03G22380, OBART01G10090, EPlOBAG00000000099, OBART09G12840, OBART01G43800, OBART01G35050, OBART09G13300, OBART06G11810, OBART01G38860, EPlOBAG00000001271, OBART07G18740, OBART03G27520, OBART11G06660, OBART08G05880, OBART08G01140, OBART07G00910, OBART08G02020, OBART08G05340, OBART10G07400, OBART02G20030, EPlOBAG00000000478, OBART08G09170, OBART02G06350, OBART01G06490,
OBART02G16910, OBART05G05630, OBART09G02830, OBART08G01550, OBART06G09580, OBART01G24740, OBART05G17660, OBART05G28020, OBART11G18360, OBART07G22130, OBART01G16080, OBART10G07810, OBART06G18720, OBART11G16430, OBART04G20080, OBART10G09030, EPlOBAG00000001217, OBART03G39020, OBART02G35030, OBART08G04310, OBART02G04590, EPlOBAG00000002398, OBART03G07490, OBART11G22380, OBART10G16580,
OBART12G18490, OBART09G10030, OBART05G15850, OBART03G24270, OBART03G20000, EPlOBAG00000002203, OBART06G10250, EPlOBAG00000001161, OBART05G16900, OBART08G02220, OBART03G18310, OBART11G10380, OBART02G06740, OBART05G15090, OBART07G11430, OBART12G09280, OBART02G22500, OBART01G16400, OBART12G12830, OBART10G18030, OBART01G14070, OBART02G06390, OBART10G14720, OBART01G36760, OBART08G02420,
OBART10G07780, OBART07G12580, OBART11G09730, OBART01G16420, OBART10G08520, OBART10G01100, EPlOBAG00000002534, OBART06G03160, OBART03G21070, OBART05G27470, OBART05G14650, OBART11G16130, EPlOBAG00000002768, OBART03G07210, OBART06G08240, OBART10G14530, OBART02G20830, OBART06G09430, OBART03G18910, OBART04G30230, OBART01G40120, OBART01G45350, OBART07G04310, OBART03G27320, OBART01G12280,
OBART01G45060, OBART08G21740, OBART08G00050, OBART04G05210, OBART04G30920, OBART03G28750, OBART09G05860, OBART09G03260, EPlOBAG00000000060, OBART05G05880, OBART07G09400, OBART07G10020, OBART08G13870, OBART07G20160, OBART02G23410, OBART05G10020, OBART12G00060, OBART05G08800, OBART10G07700, OBART04G05850, OBART06G05760, EPlOBAG00000001528, OBART11G16880, OBART10G06120, OBART01G16040,
OBART03G03490, OBART07G02220, OBART07G18290, OBART06G12270, OBART10G17210, OBART09G00330, OBART01G33640, OBART03G34820, OBART03G02920, OBART12G19520, OBART02G09180, OBART04G13530, OBART01G23360, OBART01G09980, OBART01G20820, OBART01G45630, OBART02G03350, EPlOBAG00000000674, OBART09G11250, OBART10G09370, OBART06G26330, OBART01G06760, OBART09G18300, OBART08G22630, OBART10G18600,
OBART03G10500, OBART04G23280, OBART11G00130, OBART01G09800, OBART02G11220, OBART08G21680, OBART10G18540, OBART07G03750, OBART02G21160, OBART03G40300, OBART06G15750, OBART01G01790, OBART04G18510, OBART05G01280, OBART10G02930, EPlOBAG00000000974, OBART05G26230, OBART04G30210, OBART09G20550, OBART09G01380, OBART06G00310, OBART03G23640, OBART02G15770, OBART04G23320, OBART02G24930,
OBART01G22800, OBART06G14280, OBART01G44350, OBART02G21120, OBART05G07510, OBART09G05570, OBART08G19950, OBART03G27130, OBART08G03390, EPlOBAG00000001273, OBART11G03230, OBART05G15620, OBART09G09190, OBART02G26820, OBART04G13210, OBART03G40540, OBART06G20510, OBART07G08830, OBART11G01660, OBART07G00540, OBART04G29450, OBART04G21130, OBART04G15810, OBART03G13720, OBART04G04820,
OBART08G10400, OBART10G03910, OBART10G08610, OBART02G01060, OBART03G08440, OBART03G08620, OBART02G11320, OBART01G42170, OBART10G01700, OBART02G22310, OBART12G18760, EPlOBAG00000002434, OBART05G21780, OBART02G11920, OBART01G27000, OBART02G06240, OBART09G10280, EPlOBAG00000002738, OBART06G10120, OBART09G18580, OBART04G17420, OBART07G12470, OBART07G06030, OBART07G20510, OBART07G07410,
OBART01G16920, OBART07G17360, OBART06G18600, OBART01G39820, OBART11G15730, OBART04G21770, OBART07G21740, OBART06G14590, EPlOBAG00000000483, OBART02G36520, EPlOBAG00000002732, OBART03G26170, OBART02G07090, EPlOBAG00000001100, OBART02G06600, OBART06G19490, OBART03G22480, EPlOBAG00000002409, OBART03G07240, OBART11G21420, OBART05G03130, OBART04G05090, OBART11G09390, OBART11G04030, OBART12G18990,
OBART08G07530, OBART01G32580, OBART06G23760, OBART03G00180, OBART06G15370, OBART05G24590, OBART06G27300, EPlOBAG00000000116, OBART02G28880, OBART07G19590, EPlOBAG00000000208, OBART07G24840, OBART10G05920, OBART11G01780, OBART06G22180, OBART07G14870, OBART02G07530, OBART12G15550, OBART04G29130, OBART08G22850, OBART07G06980, OBART01G39830, OBART07G24870, OBART03G37280, OBART06G20400,
OBART03G34900, OBART07G04040, EPlOBAG00000002387, OBART01G20960, OBART01G00070, OBART09G09720, OBART01G40440, OBART03G28550, OBART03G17970, OBART03G00560, OBART03G29560, OBART06G01740, OBART01G32150, OBART11G02510, OBART03G29640, OBART08G22840, OBART05G01140, OBART08G15420, EPlOBAG00000002728, OBART11G20010, OBART08G00980, OBART01G36500, OBART10G13590, OBART11G15260, OBART06G13260,
OBART05G22380, EPlOBAG00000002615, OBART12G06170, OBART02G19540, EPlOBAG00000002055, OBART10G15050, OBART06G03920, OBART02G02240, OBART07G18920, OBART04G22280, OBART03G20030, OBART11G17120, OBART03G41560, OBART03G39900, OBART11G23760, EPlOBAG00000001993, OBART01G10310, OBART08G14960, OBART06G23780, OBART03G24770, OBART04G25470, OBART04G16430, OBART06G06220, EPlOBAG00000000517, EPlOBAG00000001233,
OBART07G11670, OBART11G08890, OBART07G10900, EPlOBAG00000000593, OBART07G26970, OBART04G07620, OBART11G04960, EPlOBAG00000002058, OBART06G27990, OBART08G23450, OBART01G26670, OBART08G05770, OBART03G40220, OBART10G15550, OBART02G38110, OBART01G44650, OBART02G13720, OBART02G33500, OBART11G09280, OBART03G23700, OBART02G35580, OBART09G04110, OBART02G12370, OBART03G12890, OBART06G00970,
OBART02G03640, OBART03G29350, OBART01G08860, OBART01G35200, OBART04G24600, OBART09G19580, OBART07G04030, OBART03G14730, OBART03G07950, EPlOBAG00000002334, EPlOBAG00000000345, OBART06G00980, OBART02G11480, OBART03G08060, OBART06G00320, OBART04G24260, OBART02G22670, OBART07G16140, OBART03G24290, OBART08G02030, OBART03G19620, OBART01G05450, OBART04G16320, OBART05G08670, OBART06G21640,
OBART02G26440, OBART05G27120, OBART04G05140, OBART12G09200, EPlOBAG00000001242, OBART10G12250, OBART09G06750, OBART05G23500, OBART09G04270, OBART04G11630, OBART06G10260, OBART11G09070, OBART04G18280, OBART11G21530, OBART02G02260, OBART10G17810, OBART05G20030, OBART10G05660, OBART06G23040, OBART03G33220, OBART08G19730, OBART02G34610, OBART12G05570, OBART04G06300, OBART08G13170,
OBART05G18050, OBART02G25610, OBART08G13660, OBART02G14320, OBART03G12260, OBART06G00030, OBART06G03720, OBART11G05590, OBART01G17270, OBART07G06720, OBART12G18170, OBART04G22070, OBART07G11240, OBART07G18190, OBART04G20460, OBART09G07510, OBART12G14510, OBART04G04690, OBART09G01060, OBART03G00140, OBART01G29110, OBART06G00690, OBART10G00460, OBART09G12020, OBART01G36910,
OBART11G18700, OBART10G05130, EPlOBAG00000000885, OBART09G08470, OBART02G21670, OBART02G22850, OBART05G21770, OBART07G06160, OBART02G11450, OBART04G28180, OBART11G21960, OBART09G16490, OBART02G10050, OBART09G02130, OBART02G25190, OBART05G20440, OBART09G16750, OBART07G04540, OBART03G01320, OBART08G12460, OBART01G17160, OBART08G06270, EPlOBAG00000001003, OBART12G18060, OBART05G03880,
OBART01G44990, OBART01G30720, OBART04G11070, OBART06G01640, OBART12G00490, EPlOBAG00000001035, OBART01G26990, OBART09G14050, OBART12G05480, OBART03G13190, OBART01G30530, OBART06G15730, OBART01G24260, OBART10G06940, OBART04G25370, OBART12G09620, OBART07G22140, OBART06G10530, OBART01G28500, EPlOBAG00000000156, EPlOBAG00000000939, OBART01G28590, OBART04G19160, OBART01G19780, OBART11G21130,
OBART08G00940, OBART12G12960, OBART07G11840, OBART06G15270, OBART01G31250, EPlOBAG00000002328, OBART02G35040, OBART06G09420, EPlOBAG00000002751, OBART12G09920, OBART04G30020, OBART03G35050, OBART08G16500, OBART03G20690, OBART09G05620, OBART11G06940, OBART06G14460, OBART02G24460, OBART12G11210, OBART05G08420, OBART08G01600, OBART10G01180, EPlOBAG00000002281, OBART01G40290, OBART04G19950,
OBART04G11900, OBART01G26240, OBART09G18890, OBART01G21290, EPlOBAG00000002278, OBART05G13090, OBART07G06870, OBART01G21030, OBART07G22090, OBART08G10700, OBART08G10090, OBART06G00790, OBART01G19680, OBART08G14230, OBART03G06060, OBART03G36240, OBART10G12520, OBART03G23200, OBART07G04770, OBART04G02150, OBART09G05470, OBART02G25220, OBART06G13210, OBART11G23010, OBART07G15790,
OBART07G00770, OBART04G06750, OBART12G04350, OBART12G04770, OBART09G18190, OBART01G19150, OBART01G05720, EPlOBAG00000000263, OBART07G13300, OBART12G12860, OBART02G02330, OBART01G45160, OBART01G19380, OBART06G17470, OBART07G18300, OBART03G04060, OBART05G15760, OBART03G01950, OBART07G03680, OBART05G18470, OBART09G15410, OBART02G26390, OBART12G16520, OBART09G07580, OBART02G22380,
OBART10G16460, OBART02G32410, OBART02G02190, OBART07G18480, OBART09G18390, OBART02G19610, OBART08G00340, OBART05G22050, OBART09G03930, EPlOBAG00000000472, OBART07G17300, OBART10G03940, OBART06G21830, OBART02G17360, OBART06G20980, OBART05G22310, EPlOBAG00000000405, OBART03G21560, OBART01G15530, OBART01G42980, OBART04G27820, OBART09G06630, OBART06G05560, OBART10G02020, OBART03G37910,
OBART08G21300, OBART02G01340, OBART10G13190, OBART10G11830, OBART08G05490, OBART01G13290, OBART09G00520, OBART01G04280, OBART08G04660, OBART09G00620, OBART06G05450, OBART10G03830, OBART08G18290, EPlOBAG00000000157, OBART01G05140, OBART06G08150, OBART03G14880, OBART11G17130, OBART10G01710, OBART08G11550, OBART10G01800, OBART02G08260, EPlOBAG00000002360, OBART02G04910, OBART06G27390,
OBART03G35170, OBART02G19840, OBART01G11080, EPlOBAG00000002462, OBART01G07160, OBART07G05030, OBART06G26270, OBART01G12600, OBART12G13170, OBART02G08050, OBART07G11260, OBART06G13080, OBART07G02330, OBART06G08530, OBART02G22460, OBART05G11150, OBART12G20050, OBART04G03720, OBART10G11940, OBART06G16340, OBART06G12580, EPlOBAG00000002385, OBART08G03360, OBART10G08130, OBART09G15920,
OBART08G11900, OBART01G12260, OBART12G03720, OBART05G22960, EPlOBAG00000002364, OBART02G18720, EPlOBAG00000002789, OBART07G11830, OBART02G03420, OBART08G23290, OBART11G05230, OBART03G30420, OBART02G31650, OBART04G23360, OBART02G16640, OBART10G15780, OBART06G25630, OBART04G19260, OBART02G21030, OBART03G30480, OBART07G06040, OBART08G11430, OBART06G15740, OBART02G11270, OBART05G21170,
OBART10G03210, OBART06G22480, OBART07G19640, OBART10G04420, OBART04G16730, OBART01G17590, OBART05G08030, OBART06G21570, EPlOBAG00000000508, OBART10G05040, OBART07G06300, OBART05G20430, OBART06G11140, OBART08G22640, OBART02G17720, OBART08G14450, OBART03G03710, OBART10G16670, OBART05G08200, OBART09G12300, OBART06G23840, OBART11G14470, EPlOBAG00000000623, OBART07G23950, OBART07G10120,
OBART03G18130, OBART04G05280, EPlOBAG00000002481, OBART08G22970, OBART03G37540, OBART07G04060, EPlOBAG00000002600, EPlOBAG00000002116, OBART11G11460, EPlOBAG00000002708, OBART03G07780, OBART04G05700, OBART08G04960, OBART09G03480, OBART06G23950, OBART12G05460, OBART06G00750, OBART02G17770, OBART07G04110, OBART07G10980, OBART04G12080, OBART01G04520, OBART02G11700, OBART02G32860, OBART09G13750,
OBART02G20270, OBART05G09200, OBART02G24740, EPlOBAG00000001276, OBART12G06450, OBART11G04680, OBART01G08810, OBART03G04970, OBART11G11910, OBART02G15990, OBART10G00320, MOCS3, OBART07G08860, OBART01G40030, OBART01G19950, OBART10G19830, OBART03G04330, OBART08G07540, OBART04G15920, OBART09G19480, OBART07G21300, EPlOBAG00000001222, OBART10G18530, OBART05G22570, OBART09G17980,
OBART12G04170, OBART09G17630, OBART12G00150, OBART07G05570, OBART06G23030, OBART04G08600, OBART01G19460, OBART01G05730, OBART06G08770, OBART03G31410, OBART05G11430, OBART02G04600, OBART09G16790, OBART09G03710, OBART01G08520, OBART01G25250, OBART04G25740, OBART02G06030, OBART09G05610, OBART04G14980, OBART09G10390, OBART03G23900, EPlOBAG00000002428, EPlOBAG00000002143, OBART10G16240,
OBART01G43990, OBART10G18040, OBART07G20110, OBART05G14510, OBART02G18550, OBART09G20280, OBART03G04560, OBART02G13040, OBART04G01010, OBART08G08570, OBART06G04900, OBART07G17500, OBART09G16340, OBART05G02460, OBART02G25770, OBART06G24260, OBART02G32820, OBART11G11040, OBART05G10080, OBART10G02870, OBART01G45240, OBART04G16630, OBART10G08970, OBART02G15280, EPlOBAG00000002258,
OBART01G28820, OBART05G08740, OBART02G21390, OBART01G12840, OBART03G10080, OBART05G28180, OBART05G07320, OBART01G23410, OBART01G12420, OBART03G31450, OBART05G14470, OBART08G02340, OBART02G36350, EPlOBAG00000000566, OBART01G21190, OBART11G00950, OBART02G21350, OBART10G06770, OBART05G12890, OBART03G20270, OBART01G31770, OBART10G14460, OBART04G07450, OBART04G02310, OBART06G08350,
OBART11G03090, OBART12G05470, EPlOBAG00000002494, OBART05G14280, OBART08G09780, OBART06G13380, OBART11G09710, EPlOBAG00000001229, OBART04G12300, OBART04G02880, OBART01G25170, OBART02G32680, OBART05G03800, OBART11G03930, EPlOBAG00000000479, OBART06G05870, OBART02G10830, EPlOBAG00000002482, OBART09G02320, OBART03G20120, OBART12G14850, EPlOBAG00000002762, OBART03G00350, OBART01G05640, OBART09G05080,
OBART05G20040, EPlOBAG00000001264, OBART04G19640, OBART06G22550, OBART01G20500, OBART07G11170, OBART05G11290, OBART12G05670, OBART07G26220, OBART02G18310, OBART06G11420, OBART01G25090, OBART01G14140, OBART03G39240, OBART05G13660, OBART06G08960, OBART06G09040, OBART05G20520, OBART06G18370, EPlOBAG00000000977, OBART04G00550, OBART05G10850, OBART04G05950, EPlOBAG00000000670, OBART05G22650,
OBART01G45070, OBART05G16530, OBART02G02010, OBART01G19960, OBART12G06300, OBART02G02550, OBART08G15930, OBART05G22860, OBART05G09090, OBART03G41460, OBART05G20990, OBART09G15890, OBART11G07880, OBART01G39740, OBART01G14710, OBART03G09980, OBART02G12730, OBART09G05100, EPlOBAG00000001922, OBART07G14550, OBART11G17530, OBART08G04720, OBART09G00780, OBART08G10350, EPlOBAG00000002656,
OBART11G22100, OBART08G08960, OBART05G19570, OBART02G12660, OBART01G38180, OBART04G09560, OBART11G03560, OBART01G09160, OBART04G09930, OBART01G17610, OBART03G02760, OBART04G08370, EPlOBAG00000000435, OBART03G02940, OBART04G22360, OBART07G05200, OBART05G22320, EPlOBAG00000000516, OBART02G08750, OBART04G30000, OBART04G02080, EPlOBAG00000000062, OBART03G37290, EPlOBAG00000000207, OBART06G12010,
OBART04G14450, OBART07G05710, OBART11G11620, OBART01G17580, OBART12G16870, OBART06G07690, OBART07G07610, OBART04G06850, EPlOBAG00000000380, OBART12G07250, OBART02G11000, OBART12G07710, OBART09G04600, OBART02G27050, OBART01G00980, OBART02G12690, OBART01G24630, OBART05G00900, OBART05G15750, OBART07G22730, OBART11G00520, OBART04G05200, OBART01G15420, OBART09G14640, EPlOBAG00000002269,
OBART03G18070, OBART03G39940, OBART11G13200, OBART02G08880, EPlOBAG00000001268, OBART10G11880, OBART05G16220, OBART02G12380, OBART10G04410, OBART02G08870, OBART03G29670, OBART01G38930, OBART10G03890, OBART06G24440, OBART09G13760, OBART12G06330, OBART07G17060, OBART07G11770, OBART02G26220, OBART09G11540, OBART09G10050, OBART06G08700, OBART01G03670, OBART02G15980, EPlOBAG00000000327,
OBART04G03420, OBART07G13800, OBART04G09950, OBART09G08920, OBART06G16060, OBART12G16890, OBART02G11600, OBART06G23020, OBART08G14920, OBART04G03510, OBART01G40650, OBART05G00290, OBART04G12650, OBART07G23960, OBART01G04680, OBART06G19890, EPlOBAG00000000711, OBART06G08560, OBART05G27090, OBART08G22330, OBART11G03180, OBART04G30520, OBART03G19660, OBART03G02020, OBART05G17220,
OBART01G00500, EPlOBAG00000002686, OBART08G23770, OBART03G17420, OBART08G05520, OBART07G25050, OBART10G13380, OBART01G14050, OBART01G39380, EPlOBAG00000002202, OBART01G40600, OBART12G12970, OBART05G00790, OBART02G28580, OBART12G16770, OBART01G16700, OBART02G35420, OBART11G03390, OBART02G26100, OBART07G22260, OBART05G12740, OBART04G29430, OBART02G06190, OBART09G01110, OBART06G22980,
OBART05G27640
